dTDP-L-rhamnose biosynthesis II

Organism: Zea mays P39
Source: MaizeGDB_E2P2_P39 E2P2 pathway table (computationally predicted pathway/genome database)

Identifier: PWY-3221
Pathway class: dTDP-L-Rhamnose-Biosynthesis
Evidence in the reference record: computational, experimental
References: PMID 15020741, 11554483

Summary (from the reference record of this pathway):
General Information: L-Rhamnose is a component of the plant cell wall pectic polysaccharides rhamnogalacturonan I and rhamnogalacturonan II and is also present in diverse secondary metabolites incliding anthocyanins, flavonoids and triterpenoids. Rhamnosyl transferases have been shown to utilize UDP-β-L-rhamnose as the donor substrate [PMID 1939145, 15020741], although in mung bean (Vigna radiata), both dTDP-β-L-Rhamnose and UDP-β-L-rhamnose were reported to act as sugar donors for the rhamnosylation of flavonoids [PMID 13864832]. In general UDP-D-glucose is used in plants rather than dTDP-D-glucose as a precursor in the de novo synthesis of L-rhamnose. Pathway Characteristics: Compared to the bacterial biosynthesis pathway of dTDP-L-rhamnose from dTDP-D-glucose which involves three enzymes (dehydratase, epimerase and reductase, see dTDP-L-rhamnose biosynthesis I in MetaCyc), its plant homologue only has two steps, the latter two enzymatic activities (epimerase and reductase) being performed by one unique enzyme, NRS/ER [PMID 15020741]. To date the existence of a dTDP-D-glucose-4,6-dehydratase has not been experimentally proven in plants.

Reaction steps:
1. dTTP + α-D-glucopyranose 1-phosphate + H+ => dTDP-α-D-glucose + diphosphate (EC 2.7.7.24; DTDPGLUCOSEPP-RXN)
   no enzyme is linked to this step in the database
2. dTDP-α-D-glucose => H2O + dTDP-4-dehydro-6-deoxy-α-D-glucopyranose (EC 4.2.1.46; DTDPGLUCDEHYDRAT-RXN)
   enzyme: dTDP-glucose 4,6-dehydratase, encoded by Zm00040ab279890
3. H+ + dTDP-4-dehydro-6-deoxy-α-D-glucopyranose + NADPH => dTDP-β-L-rhamnose + NADP+ (RXN-5461)
   no enzyme is linked to this step in the database

Genes (1): Zm00040ab279890
